A KEGG organism pathway
Organism: Chloracidobacterium thermophilum (Prokaryotes > Bacteria > Acidobacteriota > Chloracidobacterium)
The steps and any description are KEGG's general ones. This genome's genes are matched to them by orthology.

[Genes]
  Cabther_B0366: Outer membrane protein [K12340]
  Cabther_A1305: Outer membrane protein [K12340]
  Cabther_B0538: type III secretion apparatus protein, YscR/HrcR family [K03226]
  Cabther_B0014: Type III secretory pathway, component EscV [K03230]
  Cabther_B0657: type III secretion system ATPase, FliI/YscN [K03224; EC 7.4.2.8]
  Cabther_B0021: type III secretion apparatus protein, HrpE/YscL family [K03223]
  Cabther_A0431: Type II secretory pathway, component PulD [K02453]
  Cabther_A0432: prepilin-type N-terminal cleavage/methylation domain protein [K02456]
  Cabther_A0433: prepilin-type N-terminal cleavage/methylation domain protein [K02456]
  Cabther_A0125: protein-export membrane protein SecD [K03072]
  Cabther_A0126: protein-export membrane protein SecF [K03074]
  Cabther_A0235: preprotein translocase, SecE subunit, bacterial [K03073]
  Cabther_A2191: protein translocase, SecG subunit [K03075]
  Cabther_A0392: preprotein translocase, YajC subunit [K03210]
  Cabther_A0718: membrane protein insertase, YidC/Oxa1 family, C-terminal domain protein [K03217]
  Cabther_A0779: protein translocase subunit secA [K03070; EC 7.4.2.8]
  Cabther_A1338: signal recognition particle-docking protein FtsY [K03110]
  Cabther_A1880: signal recognition particle subunit FFH/SRP54 (srp54) [K03106; EC 3.6.5.4]
  Cabther_A0872: twin arginine-targeting protein translocase, TatA/E family [K03116]
  Cabther_A2016: Sec-independent protein secretion pathway component [K03117]
  Cabther_A2015: Twin arginine targeting (Tat) protein translocase TatC [K03118]

The pathway described above: Bacterial secretion system - Chloracidobacterium thermophilum
KEGG pathway ctm03070
Class: Environmental Information Processing > Membrane transport
